# "lipid metabolism > exotics (steroids, squalene etc) > sphingolipids;lipid metabolism > phospholipid synthesis

Organism: Chlamydomonas reinhardtii
Source: MapMan bin assignment (MapMan 3, JGI v5.5)

"lipid metabolism > exotics (steroids, squalene etc) > sphingolipids;lipid metabolism > phospholipid synthesis > diacylglycerol kinase" (1):
- CHLRE_12g530550v5 (uncharacterized protein)

Parent bin: "lipid metabolism > exotics (steroids, squalene etc) > sphingolipids;lipid metabolism
Child terms with annotated genes: "lipid metabolism > exotics (steroids, squalene etc) > sphingolipids;lipid metabolism > phospholipid synthesis > diacylglycerol kinase" (1)
